MapMan bin: Vesicle trafficking > post-Golgi trafficking > vacuolar protein sorting > regulatory factor (COV1)
Species: Phyllostachys edulis
Database: MapMan bin assignment (PLAZA 5.0)
Identifier: 22.3.3.3
Parent bin: Vesicle trafficking > post-Golgi trafficking > vacuolar protein sorting

Genes assigned to this bin (11):
PH02Gene21082, PH02Gene24775, PH02Gene24179, PH02Gene46392, PH02Gene22322, PH02Gene31466, PH02Gene20146, PH02Gene24860, PH02Gene47832, PH02Gene28717, PH02Gene24069
